Organism: Capsaspora owczarzaki ATCC 30864. Proteins placed by automatic annotation (unreviewed entries).

Other members. Genes: CAOG_002186 (A0A0D2WLU0)

Pathway: prephenate biosynthesis (metabolic intermediate biosynthesis) in Capsaspora owczarzaki ATCC 30864.
